1585976.5 (emmamglass/ProbioticsAndWomensHealth): Amino sugar and nucleotide sugar metabolism
Organism: Bergeyella cardium
17 reactions and 16 genes.
The model file names no subsystems; reactions are grouped by the subsystem or pathway that their identifiers have in BiGG, VMH, KEGG or MetaCyc, so a group may be only a fragment of its pathway.
Gene identifiers with a prefix, such as rpf:Rpic12D_1257, appear to be sequence matches in KEGG and can belong to other species.

- Undecaprenylphosphate + UDP-L-Ara4FN + H+ <=> Undecaprenyl phosphate alpha-L-Ara4FN + UDP in the cytosol. Udp-4-Deoxy-4-Formamido-L-Arabinose:Undecaprenyl-Phosphate 4-Deoxy-4-Formamido-L-Arabinosyltransferase (EC 2.4.2.-, 2.7.8.30), encoded by rpf:Rpic12D_1257 or gem:GM21_0939 or dao:Desac_2864.
- Chitobiose + H2O <=> 2 N-Acetyl-beta-D-glucosamine in the cytosol. chitobiose N-acetylglucosaminohydrolase (EC 3.2.1.52), encoded by ecog:FIV45_17100 or bcad:DBX24_07340.
- GLUM + ATP <=> ADP + H+ + D-Glucosamine phosphate in the cytosol. Atp:D-Glucosamine 6-Phosphotransferase (EC 2.7.1.1, 2.7.1.8), encoded by cnr:EB819_00505.
- NADP + UDP-MurNAc <=> NADPH + H+ + UDP-N-acetylglucosamine enolpyruvate in the cytosol. UDP-N-acetylmuramate:NADP+ oxidoreductase (EC 1.1.1.158, 1.3.1.98), encoded by bcad:DBX24_06605.
- UDP-MurNAc + NAD <=> NADH + H+ + UDP-N-acetylglucosamine enolpyruvate in the cytosol. UDP-N-acetylmuramate:NADP+ oxidoreductase (EC 1.1.1.158, 1.3.1.98), encoded by bcad:DBX24_06605.
- CDP-4-dehydro-3,6-dideoxy-D-glucose + H2O + NAD <=> CDP-4-dehydro-6-deoxy-D-glucose + NADH + H+ in the cytosol. CDP-4-dehydro-3,6-dideoxy-D-glucose:NAD+ 3-oxydoreductase (EC 1.17.1.1), encoded by bgo:BM43_5036.
- H2O + NADP + CDP-4-dehydro-3,6-dideoxy-D-glucose <=> NADPH + H+ + CDP-4-dehydro-6-deoxy-D-glucose in the cytosol. CDP-4-dehydro-3,6-dideoxy-D-glucose:NADP+ 3-oxydoreductase (EC 1.17.1.1), encoded by bgo:BM43_5036.
- UDP-L-Ara4O + L-Glutamate <=> UDP-L-Ara4N + 2-Oxoglutarate in the cytosol. rxn07474 (EC 2.6.1.87, 2.6.1.92), encoded by hpak:JT17_03390.
- Acetyl-CoA + GLUM => CoA + H+ + N-Acetyl-D-glucosamine in the cytosol. Acetyl-CoA:D-glucosamine N-acetyltransferase (EC 2.3.1.3), no gene assigned.
- N-Acetyl-D-glucosamine <=> N-Acetyl-D-mannosamine in the cytosol. N-Acetyl-D-Glucosamine 2-Epimerase (EC 2.7.1.59, 5.1.3.8), no gene assigned.
- N-Acetyl-D-mannosamine + UDP <=> H2O + UDP-N-acetyl-D-mannosamine in the cytosol. N-Acetyl-D-Mannosamine N-Acetylmannosaminohydrolase (EC 3.2.1.-, 5.1.3.14), no gene assigned.
- UTP + 2-acetamido-2-deoxy-1-O-phosphonato-alpha-D-glucopyranose <=> PPi + UDP-N-acetylglucosamine in the cytosol. N-acetylglucosamine-1-phosphate uridyltransferase (EC 2.7.7.23), no gene assigned.
- UDP-N-acetylglucosamine <=> UDP-N-acetyl-D-galactosamine in the cytosol. UDP-N-acetyl-D-glucosamine 4-epimerase (EC 5.1.3.2, 5.1.3.7), encoded by bcad:DBX24_08130.
- H2O + 2 NAD + UDP-N-acetyl-D-galactosamine <=> UDP-N-acetyl-D-galactosaminuronic acid + 2 NADH + 3 H+ in the cytosol. rxn04703 (EC 1.1.1.-), encoded by bcad:DBX24_08135.
- UDP-N-acetylglucosamine => UDP-2-acetamido-2,6-dideoxy-beta-L-arabino-4-hexulose + H2O in the cytosol. Udp-N-Acetylglucosamine Hydro-Lyase (Inverting; Udp-2-Acetamido-2,6-Dideoxy-Beta-L-Arabino-Hexos-4-Ulose-Forming) (EC 4.2.1.115), encoded by halp:DOS48_05285 or dal:Dalk_0626.
- UDP-N-acetylglucosamine + Phosphoenolpyruvate => UDP-N-acetylglucosamine enolpyruvate + Phosphate in the cytosol. Phosphoenolpyruvate:Udp-N-Acetyl-D-Glucosamine 1-Carboxyvinyl-Transferase (EC 2.5.1.7), encoded by bcad:DBX24_07375 or jte:ASJ30_06900.
- H2O + 2 NAD + UDP-N-acetylglucosamine <=> UDP-N-acetyl-D-glucosaminouronate + 2 NADH + 3 H+ in the cytosol. UDP-N-acetyl-D-glucosamine:NAD+ 6-oxidoreductase (EC 1.1.1.136), encoded by hsc:HVS_10085.